# Pantothenate and CoA biosynthesis - Gordonia hongkongensis
KEGG pathway ghn00770
Organism: Gordonia hongkongensis (Prokaryotes > Bacteria > Actinomycetota > Gordonia)
Derived from the reference map by orthology, which does not show that the pathway is active here.
Class: Metabolism > Metabolism of cofactors and vitamins

[Pantothenate biosynthesis, valine/L-aspartate => pantothenate (module M00119, partly present)]
1. L-Valine <=> 3-Methyl-2-oxobutanoic acid. L-Valine + 2-Oxoglutarate <=> 3-Methyl-2-oxobutanoic acid + L-Glutamate (R01214, EC 2.6.1.42). Catalysed by branched-chain amino acid aminotransferase: MVF96_15195.
2. 3-Methyl-2-oxobutanoic acid => 2-Dehydropantoate. 5,10-Methylenetetrahydrofolate + 3-Methyl-2-oxobutanoic acid + H2O <=> Tetrahydrofolate + 2-Dehydropantoate (R01226, EC 2.1.2.11). Catalysed by 3-methyl-2-oxobutanoate hydroxymethyltransferase: panB (MVF96_15295).
3. 2-Dehydropantoate <=> (R)-Pantoate. Reaction R02472. No gene is listed for this step.
4. New starting compound: L-Aspartate => beta-Alanine. L-Aspartate <=> beta-Alanine + CO2 (R00489, EC 4.1.1.11). Catalysed by aspartate 1-decarboxylase: MVF96_19560.
5. (R)-Pantoate + beta-Alanine => Pantothenate. ATP + (R)-Pantoate + beta-Alanine <=> AMP + Diphosphate + Pantothenate (R02473, EC 6.3.2.1). Catalysed by pantoate--beta-alanine ligase: panC (MVF96_19565).

[Further reactions]
D-4'-Phosphopantothenate => (R)-4'-Phosphopantothenoyl-L-cysteine. CTP + D-4'-Phosphopantothenate + L-Cysteine <=> CMP + Diphosphate + (R)-4'-Phosphopantothenoyl-L-cysteine (R04231, EC 6.3.2.5). Catalysed by phosphopantothenoylcysteine decarboxylase / phosphopantothenate---cysteine ligase: coaBC (MVF96_11485).
(R)-4'-Phosphopantothenoyl-L-cysteine => Pantetheine 4'-phosphate. (R)-4'-Phosphopantothenoyl-L-cysteine <=> Pantetheine 4'-phosphate + CO2 (R03269, EC 4.1.1.36). Catalysed by phosphopantothenoylcysteine decarboxylase / phosphopantothenate---cysteine ligase: coaBC.
Pantetheine 4'-phosphate <=> Dephospho-CoA. ATP + Pantetheine 4'-phosphate <=> Diphosphate + Dephospho-CoA (R03035, EC 2.7.7.3). Catalysed by pantetheine-phosphate adenylyltransferase: coaD (MVF96_10150).
Pantothenate => D-4'-Phosphopantothenate. ATP + Pantothenate <=> ADP + D-4'-Phosphopantothenate (R03018, EC 2.7.1.33). Catalysed by type I pantothenate kinase: coaA (MVF96_08100); type III pantothenate kinase: MVF96_19555.
3-Aminopropanal => beta-Alanine. 3-Aminopropanal + NAD+ + H2O <=> beta-Alanine + NADH + H+ (R00904, EC 1.2.1.3). Catalysed by aldehyde dehydrogenase (NAD+): MVF96_04450, MVF96_07810, MVF96_18760, MVF96_20635.
Pantetheine 4'-phosphate <=> Dephospho-CoA. Dephospho-CoA + H2O <=> Pantetheine 4'-phosphate + AMP (R03036, EC 3.6.1.9). Catalysed by nucleoside triphosphate diphosphatase: MVF96_07585.
CoA + Apo-[acyl-carrier protein] => Acyl-carrier protein + Adenosine 3',5'-bisphosphate. CoA + Apo-[acyl-carrier protein] <=> Adenosine 3',5'-bisphosphate + Acyl-carrier protein (R01625, EC 2.7.8.7). Catalysed by holo-[acyl-carrier protein] synthase: MVF96_09735.
Pyruvate => (S)-2-Acetolactate. (S)-2-Acetolactate + CO2 <=> 2 Pyruvate (R00226, EC 2.2.1.6). Catalysed by acetolactate synthase I/II/III large subunit: MVF96_11745, MVF96_16110; acetolactate synthase I/III small subunit: ilvN (MVF96_16105).
(S)-2-Acetolactate => (R)-2,3-Dihydroxy-3-methylbutanoate. (R)-2,3-Dihydroxy-3-methylbutanoate + NADP+ <=> (S)-2-Acetolactate + NADPH + H+ (R04439, EC 1.1.1.86). Catalysed by ketol-acid reductoisomerase: ilvC (MVF96_16100).
(R)-2,3-Dihydroxy-3-methylbutanoate => 3-Methyl-2-oxobutanoic acid. (R)-2,3-Dihydroxy-3-methylbutanoate <=> 3-Methyl-2-oxobutanoic acid + H2O (R04441, EC 4.2.1.9). Catalysed by dihydroxy-acid dehydratase: ilvD (MVF96_16125).
Pantetheine => Pantetheine 4'-phosphate. ATP + Pantetheine <=> ADP + Pantetheine 4'-phosphate (R02971, EC 2.7.1.33). Catalysed by type I pantothenate kinase: coaA; type III pantothenate kinase: MVF96_19555.
N-((R)-Pantothenoyl)-L-cysteine => (R)-4'-Phosphopantothenoyl-L-cysteine. ATP + N-((R)-Pantothenoyl)-L-cysteine <=> ADP + (R)-4'-Phosphopantothenoyl-L-cysteine (R04391, EC 2.7.1.33). Catalysed by type I pantothenate kinase: coaA; type III pantothenate kinase: MVF96_19555.

[Modules complete in this genome]
Valine/isoleucine biosynthesis, pyruvate => valine / 2-oxobutanoate => isoleucine (M00019)
